KDO(2)-lipid A biosynthesis in Azomonas agilis

Class: Glycolipid biosynthesis. Proteins placed by automatic annotation (unreviewed entries).

Sub-pathway: KDO(2)-lipid A from CMP-3-deoxy-D-manno-octulosonate and lipid IV(A)
Step 3 of 4: Kdo2-lipid IVA acyltransferase (EC 2.3.1.241). Genes: lpxL (LX59_00614, A0A562J166)
  an alpha-Kdo-(2->4)-alpha-Kdo-(2->6)-lipid IVA + a fatty acyl-[ACP] = an alpha-Kdo-(2->4)-alpha-Kdo-(2->6)-(acyl)-lipid IVA + holo-[ACP] [RHEA:69396]

Not placed at a step:
Other members. Genes: acpP (LX59_00550, A0A562J027)
